5-aminoimidazole ribonucleotide biosynthesis I

Organism: Amborella trichopoda
Source: AmborellaCyc enzyme list, placed on PMN pathways by enzyme name (computationally predicted pathway/genome database)

Identifier: PWY-6121
Pathway class: 5-Aminoimidazole Ribonucleotide Biosynthesis
Part of: superpathway of purine nucleotides de novo biosynthesis I
Linked pathways: glycine -> glycine biosynthesis I; 5-amino-1-(5-phospho-β-D-ribosyl)imidazole -> inosine-5'-phosphate biosynthesis I
Evidence in the reference record: experimental

Summary (from the reference record of this pathway):
5-amino-1-(5-phospho-β-D-ribosyl)imidazole (AIR) is a key intermediate in the biosynthesis of purine nocleotides and thiamine. It is synthesized from 5-phospho-α-D-ribose 1-diphosphate (PRPP) in 5 steps, catalyzed by the enzymes amidophosphoribosyl transferase, phosphoribosylamine-glycine ligase, phosphoribosylglycinamide formyltransferase, phosphoribosylformylglycinamide synthetase and phosphoribosylformylglycinamide cyclo-ligase. The pathway is highly conserved among organisms, but its regulation and the organization of the genes encoding the enzymes vary. Regulation of the pathway has been well studied in microbes such as Escherichia coli, Bacillus subtilis and Saccharomyces cerevisiae, but little is known about its regulation in higher eukaryotes [PMID 8938402]. Some organisms, such as the mycoplasmas, do not biosynthesize purine and pyrimidine bases de novo and must rely on salvage pathways [PMID 11737647].

Steps:
1. 5-phospho-α-D-ribose 1-diphosphate + L-glutamine + H2O => 5-phospho-β-D-ribosylamine + diphosphate + L-glutamate (EC 2.4.2.14; PRPPAMIDOTRANS-RXN)
   enzyme: amidophosphoribosyltransferase, encoded by V1.0_SCAFFOLD00078.117
2. 5-phospho-β-D-ribosylamine + ATP + glycine => H+ + ADP + phosphate + N1-(5-phospho-β-D-ribosyl)glycinamide (EC 6.3.4.13; GLYRIBONUCSYN-RXN)
   no enzyme is linked to this step in the database
3. an N10-formyltetrahydrofolate + N1-(5-phospho-β-D-ribosyl)glycinamide => a tetrahydrofolate + N2-formyl-N1-(5-phospho-β-D-ribosyl)glycinamide + H+ (EC 2.1.2.2; GART-RXN)
   enzyme: phosphoribosylglycinamide formyltransferase, encoded by V1.0_SCAFFOLD00013.5, V1.0_SCAFFOLD00078.162
4. ATP + N2-formyl-N1-(5-phospho-β-D-ribosyl)glycinamide + L-glutamine + H2O => H+ + L-glutamate + ADP + phosphate + 2-(formamido)-N1-(5-phospho-β-D-ribosyl)acetamidine (EC 6.3.5.3; FGAMSYN-RXN)
   enzyme: phosphoribosylformylglycinamide synthetase, encoded by V1.0_SCAFFOLD00019.386
5. ATP + 2-(formamido)-N1-(5-phospho-β-D-ribosyl)acetamidine => H+ + ADP + phosphate + 5-amino-1-(5-phospho-β-D-ribosyl)imidazole (EC 6.3.3.1; AIRS-RXN)
   enzyme: phosphoribosylformylglycinamide cyclo-ligase, encoded by V1.0_SCAFFOLD00003.59

Genes (5): V1.0_SCAFFOLD00078.117, V1.0_SCAFFOLD00013.5, V1.0_SCAFFOLD00078.162, V1.0_SCAFFOLD00019.386, V1.0_SCAFFOLD00003.59
